Organism: Coffea canephora
Source: MapMan bin assignment (PLAZA 5.0)

Hydroxyproline-rich glycoprotein activities (40):
Cc00_g06800, Cc01_g02420, Cc01_g11150, Cc01_g11300, Cc01_g12820, Cc01_g19240, Cc01_g19250, Cc02_g02020, Cc02_g17830, Cc02_g18300, Cc02_g21750, Cc02_g26830, Cc02_g36510, Cc03_g04020, Cc03_g04160, Cc04_g11570, Cc04_g11580, Cc04_g11590, Cc04_g17240, Cc05_g02420, Cc05_g07450, Cc05_g07830, Cc05_g14940, Cc06_g03830, Cc06_g06900,
Cc06_g09270, Cc06_g09480, Cc06_g15620, Cc06_g23480, Cc07_g00350, Cc07_g06680, Cc08_g00400, Cc08_g05880, Cc08_g05890, Cc08_g15640, Cc09_g08720, Cc10_g03170, Cc10_g03700, Cc10_g06630, Cc11_g13750

Expansin activities (23):
Cc00_g07910, Cc08_g11380, Cc09_g10530, Cc08_g11400, Cc11_g12830, Cc06_g04590, Cc07_g03490, Cc08_g01830, Cc08_g11420, Cc10_g01250, Cc04_g16340, Cc08_g01860, Cc02_g05420, Cc08_g11410, Cc02_g07670, Cc06_g02570, Cc01_g12960, Cc05_g06880, Cc08_g13740, Cc07_g12810, Cc05_g12160, Cc08_g11390, Cc01_g15270

MapMan bin: Cell wall organisation > cell wall proteins
Identifier: 21.4
Parent bin: Cell wall organisation
Child terms with annotated genes: Cell wall organisation > cell wall proteins > hydroxyproline-rich glycoprotein activities (40); Cell wall organisation > cell wall proteins > expansin activities (23)
